# Cytoskeleton organisation > microfilament network > actin organisation > regulatory protein (CAP1)

Organism: Solanum lycopersicum
Source: MapMan bin assignment (MapMan store resource 539)

Genes assigned to this bin (2):
- LOC101245702 (cyclase-associated protein 1)
- LOC101267359 (cyclase-associated protein 1)

Identifier: 20.2.3.2
Parent bin: Cytoskeleton organisation > microfilament network > actin organisation
